L-methionine biosynthesis via de novo pathway in Thermus filiformis

Class: Amino-acid biosynthesis. Proteins placed by automatic annotation (unreviewed entries).

Sub-pathway: L-homoserine from L-aspartate
Step 1 of 3: aspartate kinase (EC 2.7.2.4). Genes: THFILI_08455 (A0A0A2WW70)
  L-aspartate + ATP = 4-phospho-L-aspartate + ADP [RHEA:23776]
Step 2 of 3: aspartate-semialdehyde dehydrogenase (EC 1.2.1.11). Genes: asd (THFILI_10025, A0A0A2WTC2)
  L-aspartate 4-semialdehyde + phosphate + NADP(+) = 4-phospho-L-aspartate + NADPH + H(+) [RHEA:24284]
Step 3 of 3: homoserine dehydrogenase (EC 1.1.1.3). Genes: THFILI_08715 (A0A0A2WQV5)
  L-homoserine + NADP(+) = L-aspartate 4-semialdehyde + NADPH + H(+) [RHEA:15761]

Sub-pathway: L-methionine from L-homocysteine (MetH route)
Step 1 of 1: methionine synthase (EC 2.1.1.13). Genes: THFILI_06775 (A0A0A2XCD7)
  (6S)-5-methyl-5,6,7,8-tetrahydrofolate + L-homocysteine = (6S)-5,6,7,8-tetrahydrofolate + L-methionine [RHEA:11172]

Sub-pathway: O-acetyl-L-homoserine from L-homoserine
Step 1 of 1: homoserine O-acetyltransferase (EC 2.3.1.31). Genes: metXA (THFILI_07390, A0A0A2WT85)
  L-homoserine + acetyl-CoA = O-acetyl-L-homoserine + CoA [RHEA:13701]
